A KEGG organism pathway
Organism: Streptomyces olivoreticuli (Prokaryotes > Bacteria > Actinomycetota > Streptomyces)
Genes are placed on KEGG's reference pathway by orthology. The organism may not use every step.

Genes
* secY (QZH56_20240): preprotein translocase subunit SecY [K03076]
* secE (QZH56_20065): preprotein translocase subunit SecE [K03073]
* secG (QZH56_27615): preprotein translocase subunit SecG [K03075]
* secD (QZH56_29930): protein translocase subunit SecD [K03072]
* secF (QZH56_29935): protein translocase subunit SecF [K03074]
* yajC (QZH56_29925): preprotein translocase subunit YajC [K03210]
* yidC (QZH56_17740): membrane protein insertase YidC [K03217]
* yidC (QZH56_23165): membrane protein insertase YidC [K03217]
* secA (QZH56_22435): preprotein translocase subunit SecA [K03070; EC 7.4.2.8]
* ffh (QZH56_08550): signal recognition particle protein [K03106; EC 3.6.5.4]
* ffs (QZH56_16365): signal recognition particle sRNA small type [K01983]
* ftsY (QZH56_08580): signal recognition particle-docking protein FtsY [K03110]
* QZH56_26785: ArsA-related P-loop ATPase [K01551; EC 7.3.2.7, 7.3.-.-]
* tatA (QZH56_10275): Sec-independent protein translocase subunit TatA [K03116]
* tatA (QZH56_29155): Sec-independent protein translocase subunit TatA [K03116]
* QZH56_10975: sec-independent translocase [K03117]
* tatC (QZH56_29160): twin-arginine translocase subunit TatC [K03118]
* lepB (QZH56_02190): signal peptidase I [K03100; EC 3.4.21.89]
* lepB (QZH56_08490): signal peptidase I [K03100; EC 3.4.21.89]
* lepB (QZH56_08495): signal peptidase I [K03100; EC 3.4.21.89]
* lepB (QZH56_08500): signal peptidase I [K03100; EC 3.4.21.89]
* lepB (QZH56_08505): signal peptidase I [K03100; EC 3.4.21.89]
* lepB (QZH56_34640): signal peptidase I [K03100; EC 3.4.21.89]
* lspA (QZH56_27045): signal peptidase II [K03101; EC 3.4.23.36]

This pathway is Protein export - Streptomyces olivoreticuli.
KEGG pathway sov03060
Class: Genetic Information Processing > Folding, sorting and degradation
